Organism: Bambusicola thoracicus. Proteins placed by automatic annotation (unreviewed entries).

Member: 3-hydroxyisobutyryl-CoA hydrolase (EC 3.1.2.4). Genes: CIB84_011998 (A0A2P4SJG5)
  3-hydroxy-2-methylpropanoyl-CoA + H2O = 3-hydroxy-2-methylpropanoate + CoA + H(+) [RHEA:20888]

Pathway: L-valine degradation (amino-acid degradation) in Bambusicola thoracicus.
